A KEGG organism pathway
Organism: Bradyrhizobium barranii subsp. barranii (Prokaryotes > Bacteria > Alphaproteobacteria > Bradyrhizobium)
Projected from a reference pathway through KEGG orthologs, so not all of it need apply to this organism.

Interactions and regulation (reference wiring, genes placed by orthology)
  J4G43_018140 [pleC]/J4G43_020500 [pleC] activates J4G43_030975 [pleD] by phosphorylation.
  J4G43_018140 [pleC]/J4G43_020500 [pleC] inhibits J4G43_030980 [divK] by dephosphorylation.
  J4G43_018140 [pleC]/J4G43_020500 [pleC] binds J4G43_017455 [divJ].
  J4G43_030980 [divK] inhibits J4G43_034850 [cckA].
  J4G43_034850 [cckA] activates J4G43_011425 [chpT] by phosphorylation.
  J4G43_011425 [chpT] activates J4G43_011470 [ctrA] by phosphorylation.
  J4G43_011425 [chpT] inhibits J4G43_007580 [cpdR] by phosphorylation.
  J4G43_011470 [ctrA] induces expression of J4G43_030980 [divK], J4G43_039180 [ftsQ], ftsZ, ftsA, ftsW, murG, J4G43_013830 [ccrM], J4G43_009715 [flp] group (J4G43_009715 [flp], J4G43_017680 [flp], J4G43_023280 [flp], J4G43_024455 [flp], J4G43_029120 [flp], J4G43_039125 [flp], J4G43_046600 [flp]) and J4G43_030975 [pleD].
  J4G43_017455 [divJ] activates J4G43_030980 [divK] and J4G43_030975 [pleD] by phosphorylation.
  dnaA induces expression of J4G43_023035 [dnaB].
  lon inhibits J4G43_013830 [ccrM].
  The complex of J4G43_001315 [clpP]/J4G43_029805 [clpP] + clpX inhibits J4G43_011470 [ctrA].
  The complex of J4G43_001315 [clpP]/J4G43_029805 [clpP] + clpX inhibits J4G43_007580 [cpdR].

Genes
  lon (J4G43_029795): endopeptidase La [K01338; EC 3.4.21.53]
  lon (J4G43_036915): endopeptidase La [K01338; EC 3.4.21.53]
  J4G43_001315: ATP-dependent Clp protease proteolytic subunit [K01358; EC 3.4.21.92]
  J4G43_029805: ATP-dependent Clp protease proteolytic subunit [K01358; EC 3.4.21.92]
  dnaA (J4G43_000005): chromosomal replication initiator protein DnaA [K02313]
  J4G43_023035: replicative DNA helicase [K02314; EC 5.6.2.3]
  J4G43_030975: PleD family two-component system response regulator [K02488; EC 2.7.7.65]
  murG (J4G43_039200): undecaprenyldiphospho-muramoylpentapeptide beta-N-acetylglucosaminyltransferase [K02563; EC 2.4.1.227]
  J4G43_009715: Flp family type IVb pilin [K02651]
  J4G43_017680: Flp family type IVb pilin [K02651]
  J4G43_023280: Flp family type IVb pilin [K02651]
  J4G43_024455: Flp family type IVb pilin [K02651]
  J4G43_029120: Flp family type IVb pilin [K02651]
  J4G43_039125: Flp family type IVb pilin [K02651]
  J4G43_046600: Flp family type IVb pilin [K02651]
  ftsZ (J4G43_039170): cell division protein FtsZ [K03531]
  ftsZ (J4G43_049930): cell division protein FtsZ [K03531]
  ftsZ (J4G43_050180): cell division protein FtsZ [K03531]
  clpX (J4G43_029800): ATP-dependent Clp protease ATP-binding subunit ClpX [K03544]
  ftsW (J4G43_039205): putative lipid II flippase FtsW [K03588; EC 2.4.99.28]
  J4G43_039180: cell division protein FtsQ/DivIB [K03589]
  ftsA (J4G43_039175): cell division protein FtsA [K03590]
  J4G43_018140: PAS-domain containing protein [K07716; EC 2.7.13.3]
  J4G43_020500: HAMP domain-containing histidine kinase [K07716; EC 2.7.13.3]
  J4G43_017455: PAS domain-containing sensor histidine kinase [K11357; EC 2.7.13.3]
  J4G43_030980: response regulator [K11443]
  rseP (J4G43_029275): RIP metalloprotease RseP [K11749; EC 3.4.24.-]
  J4G43_013830: modification methylase [K13581; EC 2.1.1.72]
  J4G43_011470: response regulator transcription factor [K13584]
  J4G43_034850: PAS domain-containing protein [K13587; EC 2.7.13.3]
  J4G43_011425: histidine phosphotransferase [K13588]
  J4G43_007580: response regulator [K13589]

This pathway is Cell cycle - Caulobacter - Bradyrhizobium barranii subsp. barranii.
KEGG pathway bban04112
Class: Cellular Processes > Cell growth and death
